Glycolysis / Gluconeogenesis in Microbacterium hydrocarbonoxydans SA35
Subsystem of EMBL GEMs Microbacterium hydrocarbonoxydans SA35, a genome-scale metabolic model of Microbacterium hydrocarbonoxydans SA35. It holds 22 reactions and 38 genes.
The model file names no subsystems; reactions are grouped by the subsystem or pathway that their identifiers have in BiGG, VMH, KEGG or MetaCyc, so a group may be only a fragment of its pathway.

1. Alcohol dehydrogenase (ethanol, NADP), EC 1.1.1.1, 1.1.1.184, 1.1.1.2
   Ethanol + NADP+ <=> Acetaldehyde + H+ + NADPH  (cytosol)
   Genes: WP_045256957.1 or WP_045257434.1

2. Enolase, EC 4.2.1.11
   D-Glycerate 2-phosphate <=> H2O + Phosphoenolpyruvate  (cytosol)
   Genes: WP_045259101.1

3. Pyruvate kinase, EC 2.7.1.40
   ADP + H+ + Phosphoenolpyruvate => ATP + Pyruvate  (cytosol)
   Genes: WP_045258433.1 or WP_045258561.1

4. L-lactate dehydrogenase, EC 1.1.1.27
   L-Lactate + NAD+ <=> H+ + NADH + Pyruvate  (cytosol)
   Genes: WP_045258440.1

5. Pyruvate dehydrogenase, EC 2.3.1.12
   CoA + NAD+ + Pyruvate => Acetyl-CoA + CO2 + NADH  (cytosol)
   Genes: WP_045258217.1 and WP_045258438.1 and WP_045258468.1

6. Fructose-bisphosphate aldolase, EC 4.1.2.13
   D-Fructose 1,6-bisphosphate <=> Dihydroxyacetone phosphate + Glyceraldehyde 3-phosphate  (cytosol)
   Genes: WP_045257969.1 or WP_045259078.1

7. Triose-phosphate isomerase, EC 5.3.1.1
   Dihydroxyacetone phosphate <=> Glyceraldehyde 3-phosphate  (cytosol)
   Genes: WP_045256291.1 or WP_045258290.1 or WP_045258291.1 or WP_082062136.1

8. Glyceraldehyde-3-phosphate dehydrogenase, EC 1.2.1.59
   Glyceraldehyde 3-phosphate + NAD+ + Phosphate <=> 3-Phospho-D-glyceroyl phosphate + H+ + NADH  (cytosol)
   Genes: WP_045258289.1 or WP_082062262.1

9. Phosphoglycerate kinase, EC 2.7.2.3
   3-Phospho-D-glycerate + ATP <=> 3-Phospho-D-glyceroyl phosphate + ADP  (cytosol)
   Genes: WP_045258290.1

10. Fructose-bisphosphatase, EC 3.1.3.11
   D-Fructose 1,6-bisphosphate + H2O => D-Fructose 6-phosphate + Phosphate  (cytosol)
   Genes: WP_045259077.1 or WP_082062230.1

11. Glucose 6 phosphate isomerase, EC 5.3.1.9
   Beta D glucose 6 phosphate <=> D-Fructose 6-phosphate  (cytosol)
   Genes: WP_045258401.1

12. Glucose-6-phosphate isomerase, EC 5.3.1.9
   D-Glucose 6-phosphate <=> D-Fructose 6-phosphate  (cytosol)
   Genes: WP_045255965.1 or WP_045258401.1

13. Glycine-cleavage complex, EC 1.8.1.4
   NAD+ + Dihydrolipolprotein => H+ + NADH + Lipoylprotein  (cytosol)
   Genes: WP_045256142.1 and WP_045256709.1

14. Hexokinase (D-glucose:ATP), EC 2.7.1.2
   ATP + D-Glucose => ADP + D-Glucose 6-phosphate + H+  (cytosol)
   Genes: WP_045257293.1 or WP_045257751.1 or WP_045258160.1 or WP_052676268.1

15. PEPCK re, EC 4.1.1.32
   GTP + Oxaloacetate => CO2 + GDP + Phosphoenolpyruvate  (cytosol)
   Genes: WP_045259139.1

16. Phosphoglycerate mutase, EC 5.4.2.12
   D-Glycerate 2-phosphate <=> 3-Phospho-D-glycerate  (cytosol)
   Genes: WP_045255823.1 or WP_045257782.1 or WP_045258802.1 or WP_045259247.1

17. 1,4-alpha-glucan branching enzyme (glycogen -> bglycogen), EC 2.4.1.18
   Glycogen => Branching glycogen  (cytosol)
   Genes: WP_045258654.1

18. Glycogen phosphorylase, EC 2.4.1.1
   Branching glycogen + Phosphate => D-Glucose 1-phosphate  (cytosol)
   Genes: WP_045256922.1

19. Glucose-1-phosphate adenylyltransferase, EC 2.7.7.27
   ATP + D-Glucose 1-phosphate + H+ => ADPglucose + Diphosphate  (cytosol)
   Genes: WP_045255885.1 or WP_045258424.1

20. Glycogen synthase (ADPGlc), EC 2.4.1.21
   ADPglucose => ADP + Glycogen + H+  (cytosol)
   Genes: WP_082062157.1

21. Glycogen phosphorylase
   Glycogen + Phosphate => D-Glucose 1-phosphate  (cytosol)
   Genes: WP_045256922.1 or WP_045258654.1

22. Glycogen debranching enzyme (bglycogen -> glycogen), EC 2.4.1.18
   Branching glycogen => Glycogen  (cytosol)
   Genes: WP_045258102.1